EMBL GEMs Ornatilinea apprima P3M 1, a genome-scale metabolic model of Ornatilinea apprima P3M 1: subsystems with one or two reactions
The model file names no subsystems; reactions are grouped by the subsystem or pathway that their identifiers have in BiGG, VMH, KEGG or MetaCyc, so a group may be only a fragment of its pathway.

1. Dehydrogluconokinase, EC 2.7.1.13
   ATP + 2 H+ + 2-Dehydro-D-gluconate -> ADP + 6-Phospho-2-dehydro-D-gluconate  (cytosol)
2. Phosphogluconate 2 dehydrogenase, EC 1.1.1.43
   NADPH + 6-Phospho-2-dehydro-D-gluconate <-> 6-Phospho-D-gluconate + 2 H+ + NADP+  (cytosol)
   Genes: WP_075063282.1
Subsystem: Glycolysis

1. 3-oxoadipyl-CoA thiolase, EC 2.3.1.174
   CoA + 3-Oxoadipyl-CoA -> Acetyl-CoA + Succinyl-CoA  (cytosol)
   Genes: WP_075061875.1
Subsystem: Benzoate degradation

1. 4-Aminobutyraldehyde:NAD+ oxidoreductase, EC 1.2.1.3
   4-Aminobutanal + H2O + NADP+ -> 4-Aminobutanoate + 2 H+ + NADPH  (cytosol)
Subsystem: Urea cycle and metabolism of amino groups

1. 5 carboxy 2 oxohept 3 enedioate decarboxylation
   H+ + 5-Carboxy-2-oxohept-3-enedioate -> CO2 + 2-Hydroxyhepta-2-4-dienedioate  (cytosol)
2. 2-hydroxyhepta-2,4-diene-1,7-dioate isomerase
   2-Hydroxyhepta-2-4-dienedioate <-> 2-Oxohept-3-ene-1,7-dioate  (cytosol)
   Genes: WP_075064640.1
Subsystem: Tyrosine metabolism

1. Alpha-N-arabinofuranosidase
   2 H2O + Alpha-L-Arabinan (3 subunits) -> 3 L-Arabinose  (extracellular space)
   Genes: WP_075061650.1
2. RBK Dr, EC 2.7.1.16, 2.7.1.47
   ATP + D-Ribulose -> ADP + H+ + D-Ribulose 5-phosphate  (cytosol)
Subsystem: Pentose and glucuronate interconversions

1. Phosphoacetylglucosamine mutase, EC 5.4.2.3
   N-Acetyl-D-glucosamine 6-phosphate <-> N-Acetyl-D-glucosamine 1-phosphate  (cytosol)
Subsystem: Aminosugars metabolism

1. ACP1 FMN, EC 3.1.3.2
   FMN + H2O -> Phosphate + Riboflavin  (cytosol)
   Genes: WP_075062623.1
Subsystem: Riboflavin metabolism

1. Acyl Carrier Protein Synthase, EC 3.6.1.-
   CoA + H2O -> 2 H+ + Pantetheine 4'-phosphate + Adenosine 3',5'-bisphosphate  (cytosol)
   Genes: WP_075061317.1
2. Phosphopantothenate-cysteine ligase, EC 6.3.2.5
   D-4'-Phosphopantothenate + CTP + L-Cysteine -> N-((R)-4-Phosphopantothenoyl)-L-cysteine + CDP + H+ + Phosphate  (cytosol)
   Genes: WP_075064547.1
Subsystem: Vitamins and Cofactor Biosynthesis

1. Acetoin dehydrogenase
   CoA + NAD+ + R Acetoin -> Acetaldehyde + Acetyl-CoA + H+ + NADH  (cytosol)
Subsystem: Alternate Carbon, Butanediol Metabolism

1. Acylphosphatase (2), EC 3.6.1.7
   Acetyl phosphate + H2O -> Acetate + H+ + Phosphate  (cytosol)
   Genes: WP_075061143.1
Subsystem: Pyruvate Met

1. Adenylate kinase (d form)
   DAMP + DATP <-> 2 DADP  (cytosol)
   Genes: WP_075063349.1
2. Nucleoside-diphosphate kinase (ATP dIDP), EC 2.7.4.6
   ATP + DIDP -> ADP + DITP  (cytosol)
   Genes: WP_075061014.1
Subsystem: Nucleotides

1. Adenosine kinase
   Adenosine + GTP -> AMP + GDP + H+  (cytosol)
   Genes: WP_075061579.1
2. Adenosine kinase
   Adenosine + DGTP -> AMP + DGDP + H+  (cytosol)
   Genes: WP_075061579.1
Subsystem: Purine synthesis

1. D-alanine transaminase, EC 2.6.1.21
   2-Oxoglutarate + D-Alanine <-> D-Glutamate + Pyruvate  (cytosol)
Subsystem: Stickland Reaction

1. Alcohol dehydrogenase  glycerol  NADP, EC 1.1.1.72
   D-Glyceraldehyde + H+ + NADPH -> Glycerol + NADP+  (cytosol)
   Genes: WP_075061122.1 or WP_075063105.1
2. Dihydroxyacetone kinase, EC 2.7.1.29
   ATP + Dihydroxyacetone -> ADP + Dihydroxyacetone phosphate + H+  (cytosol)
   Genes: WP_075063130.1 or WP_082389924.1
Subsystem: Glycerolipid metabolism

1. Alcohol dehydrogenase Propanal, EC 1.1.1.202
   H+ + NADH + Propanal <-> NAD+ + 1-Propanol  (cytosol)
2. Methylmalonate-semialdehyde dehydrogenase (propanol), EC 1.2.1.87
   CoA + NAD+ + Propanal <-> H+ + NADH + Propanoyl-CoA  (cytosol)
Subsystem: 1 2 Propanediol Catabolism

1. S-adenosylmethione:2-demthylmenaquinone methyltransferase (menaquinone 8)
   2-Demethylmenaquinone 8 + S-Adenosyl-L-methionine + H+ -> S-Adenosyl-L-homocysteine + Menaquinol 8  (cytosol)
   Genes: WP_075063912.1
Subsystem: Ubiquinone Biosynthesis

1. Betaine-aldehyde dehydrogenase, EC 1.2.1.8
   Betaine aldehyde + H2O + NADP+ -> Glycine betaine + 2 H+ + NADPH  (cytosol)
Subsystem: Alternate Carbon and Nitrogen source, Amines and Polyamines Metabolism

1. Beta-glucosidase, EC 3.2.1.74
   H2O + Cellobiose -> 2 D-Glucose  (cytosol)
   Genes: WP_075063551.1 or WP_075064103.1
2. Alpha glucosidase, EC 3.2.1.20
   H2O + Maltose -> 2 D-Glucose  (cytosol)
   Genes: WP_075061104.1 or WP_075063884.1
Subsystem: Starch and sucrose metabolism

1. R R  butanediol dehydrogenase, EC 1.1.1.4
   NAD+ + R R 2 3 Butanediol <-> H+ + NADH + R Acetoin  (cytosol)
   Genes: WP_075063723.1
2. HCO3 equilibration reaction, EC 4.2.1.1
   CO2 + H2O <-> H+ + Bicarbonate  (cytosol)
   Genes: WP_075061490.1 (can also be spontaneous)
Subsystem: Butanoate metabolism

1. Carbamate kinase, EC 2.7.2.2
   ATP + CO2 + Ammonium <-> ADP + Carbamoyl phosphate + 2 H+  (cytosol)
   Genes: WP_075061609.1
2. Carboxylic acid dissociation
   CO2 + H2O <-> Carbonic acid  (cytosol)
   Genes: WP_075061490.1
Subsystem: Nitrogen metabolism

1. Cellobiose phosphorylase, EC 2.4.1.20
   Phosphate + Cellobiose <-> D-Glucose 1-phosphate + D-Glucose  (cytosol)
   Genes: WP_075061651.1
Subsystem: Cellulose Metabolism

1. Choline dehydrogenase, EC 1.1.1.1
   Choline + NAD+ -> Betaine aldehyde + H+ + NADH  (cytosol)
   Genes: WP_075062918.1 or WP_082389762.1
Subsystem: Other Amino Acid Metabolism

1. Choline dehydrogenase  FAD dependent, EC 1.1.99.1
   Choline + FAD -> Betaine aldehyde + FADH2  (cytosol)
   Genes: WP_075061006.1
Subsystem: Other function

1. Menaquinol oxidase  71 protons
   2 H+ [cytosol] + 0.5 O2 [cytosol] + Menaquinol 7 [cytosol] -> H2O [cytosol] + 2 H+ [extracellular space] + Menaquinone 7 [cytosol]
2. FMN reductase  NADPH dependent
   FMN + H+ + NADPH -> NADP+ + Flavin mononucleotide reduced  (cytosol)
   Genes: WP_075061474.1
Subsystem: Membrane bioenergetics

1. Dihydrodipicolinate reductase (NADH) reversible, EC 1.3.1.26
   2,3-Dihydrodipicolinate + H+ + NADH <-> NAD+ + 2,3,4,5-Tetrahydrodipicolinate  (cytosol)
Subsystem: Lysine biosynthesis

1. 1,2-Dihydroxy-1,2-dihydrophenylacetyl-CoA Hydratase/Isomerase/Ketothiolase complex
   CoA + 2 H2O + 1,2-Dihydroxy-1,2-dihydrophenylacetyl-CoA -> (3S)-3-Hydroxyadipyl-CoA + Acetyl-CoA + H+ + H2  (cytosol)
Subsystem: Phenylacetyl-CoA pathway

1. Decaprenyl synthase, EC 2.5.1.91
   Farnesyl diphosphate + 7 Isopentenyl diphosphate -> 7 Diphosphate + All trans Decaprenyl diphosphate  (cytosol)
   Genes: WP_075063778.1
2. Undecaprenyl-diphosphate synthase
   Isopentenyl diphosphate + All trans Decaprenyl diphosphate -> Diphosphate + Undecaprenyl diphosphate  (cytosol)
   Genes: WP_075063778.1
Subsystem: Polyprenyl Metabolism

1. Dihydrouracil dehydrogenase (NADP), EC 1.3.1.2
   5,6-dihydrouracil + NADP+ <-> H+ + NADPH + Uracil  (cytosol)
   Genes: WP_075063523.1
Subsystem: Pyrimidine catabolism

1. Fatty acid  CoA ligase  tetradecanoate
   ATP + CoA + Tetradecanoate (n-C14:0) -> AMP + Diphosphate + Tetradecanoyl-CoA (n-C14:0CoA)  (cytosol)
   Genes: WP_075063891.1
Subsystem: Fatty Acid Degradation

1. Formate Dehydrogenase(Ferredoxin dependent)
   CO2 + H+ + Ferredoxin (reduced form 4:2) -> Formate + Ferredoxin (oxidized form 4:2)  (cytosol)
   Genes: WP_075063926.1
Subsystem: Wood Ljungadhl Pathway

1. FmnRD dependent monooxygenase  methanesulfonate
   Methanesulfonate + O2 + Flavin mononucleotide reduced -> Formaldehyde + FMN + H+ + H2O + Sulfite  (cytosol)
Subsystem: Phosphate and sulfur

1. Glycine-cleavage complex, EC 1.4.4.2
   Glycine + H+ + Lipoylprotein -> CO2 + S Aminomethyldihydrolipoylprotein  (cytosol)
   Genes: WP_075061061.1 and WP_075061062.1
Subsystem: Glycine, serine and threonine metabolism

1. Glycine cleavage complex, EC 2.1.2.10
   5,6,7,8-Tetrahydrofolate + S Aminomethyldihydrolipoylprotein -> 5,10-Methylenetetrahydrofolate + Ammonium + Dihydrolipolprotein  (cytosol)
Subsystem: One carbon pool by folate

1. Beta-glucuronidase (tryptophanyl)
   H2O + Tryptophanyl-beta-D-glucuronide -> D-Glucuronate + H+ + L-Tryptophan  (cytosol)
2. Glucuronosyltransferase (tryptophanyl)
   L-Tryptophan + UDP-D-glucuronate <-> UDP + Tryptophanyl-beta-D-glucuronide  (cytosol)
Subsystem: Galactose metabolism

1. Glucan hydrolysis by beta-1,4- and beta-1,3 glucosidase
   3 H2O + Beta-1,3/1,4-glucan (Barley, n=4, Glc beta1->3,4 Glc) -> 4 D-Glucose  (cytosol)
   Genes: WP_075063551.1 or WP_075064103.1 or WP_082390294.1
2. Glucan hydrolysis by beta-1,4- and beta-1,3 glucosidase
   5 H2O + Beta-1,3/1,4-glucan (Barley, n=6, Glc beta1->3,4 Glc) -> 6 D-Glucose  (cytosol)
   Genes: WP_075063551.1 or WP_075064103.1 or WP_082390294.1
Subsystem: Glucan Metabolism

1. Glycolate oxidase, EC 1.1.3.15
   Glycolate + O2 -> Glyoxylate + Hydrogen peroxide  (cytosol)
   Genes: WP_075062025.1
2. Glyoxylate dehydrogenase, EC 1.2.3.5
   Glyoxylate + H2O + O2 -> H+ + Hydrogen peroxide + Oxalate  (cytosol)
   Genes: WP_075064010.1
Subsystem: Glyoxylate and dicarboxylate metabolism

1. Isocitrate dehydrogenase (NAD), EC 1.1.1.41
   Isocitrate + NAD+ <-> 2-Oxoglutarate + CO2 + NADH  (cytosol)
Subsystem: Citrate cycle (TCA cycle)

1. Potassium transport out via proton antiport
   Potassium [cytosol] + H+ [extracellular space] -> H+ [cytosol] + Potassium [extracellular space]
   Genes: WP_075064122.1
Subsystem: Channel-type facilitator

1. Laminaribiase
   H2O + Laminaribiose -> 2 D-Glucose  (cytosol)
   Genes: WP_075063551.1 or WP_075064103.1
2. Laminarinase (extracellular)
   14 H2O + Laminarin (n=30 repeat units, beta -1,3 glc) -> 15 Laminaribiose  (extracellular space)
   Genes: WP_082390294.1
Subsystem: Laminarine Metabolism

1. Mehler reaction, EC 1.6.3.2
   H+ + NADPH + 0.5 O2 -> H2O + NADP+  (cytosol)
   Genes: WP_075062894.1
Subsystem: Photosynthesis

1. Myo Inositol 1 phosphate synthase, EC 5.5.1.4
   D-Glucose 6-phosphate -> 1D-myo-Inositol 1-phosphate  (cytosol)
   Genes: WP_075062490.1 or WP_075063410.1
Subsystem: Inositol phosphate metabolism

1. Metanesulfonate reductase  NADPH2, EC 1.8.2.2
   3 H2O + 3 NADP+ + Methanethiol <-> 4 H+ + Methanesulfonate + 3 NADPH  (cytosol)
2. Thiosulfate Reductase, EC 2.8.1.3
   2 Reduced glutathione + Thiosulfate <-> Oxidized glutathione + Hydrogen sulfide + Sulfite  (cytosol)
Subsystem: Sulfur metabolism

1. Ammomnium proton dissociation
   H+ + Ammonia <-> Ammonium  (cytosol)
   Genes: none (spontaneous)
Subsystem: Other

1. Nucleoside-triphosphatase (ATP), EC 3.6.4.9
   ATP + H2O -> ADP + H+ + Phosphate  (cytosol)
   Genes: WP_075061185.1 or WP_075063018.1 or WP_075064368.1 or WP_082390239.1
2. ATP maintenance requirement, EC 3.6.1.15, 3.6.1.3, 3.6.1.5
   ATP + H2O -> ADP + H+ + Phosphate  (cytosol)
   Genes: none (spontaneous)
Subsystem: Biomass and maintenance functions

1. Oxalate decarboxylase, EC 4.1.1.2
   H+ + Oxalate -> CO2 + Formate  (cytosol)
Subsystem: Photorespiration/Glyoxylate Degredation

1. Pyruvate carboxylase, EC 6.4.1.1
   ATP + Bicarbonate + Pyruvate -> ADP + H+ + Oxaloacetate + Phosphate  (cytosol)
   Genes: WP_075063054.1 or WP_075064055.1 or (WP_075061862.1 and WP_075064055.1)
2. Pyruvate dehydrogenase (dihydrolipoamide dehydrogenase) reversible, EC 1.8.1.4
   NAD+ + Dihydrolipoamide -> H+ + NADH + Lipoamide  (cytosol)
   Genes: WP_075063764.1
Subsystem: TCA cycle

1. Pyruvate dehydrogenase (lipoamide), EC 1.2.4.1
   H+ + Pyruvate + Lipoamide -> CO2 + S-Acetyldihydrolipoamide  (cytosol)
   Genes: WP_075063544.1 or WP_075063764.1
2. Pyruvate dehydrogenase (dihydrolipoamide) reversible, EC 2.3.1.12
   CoA + S-Acetyldihydrolipoamide <-> Acetyl-CoA + Dihydrolipoamide  (cytosol)
Subsystem: Gluconeogenesis

1. Phenylacetyl-CoA oxygenase/reductase
   H2 + O2 + Phenylacetyl-CoA -> 1,2-Dihydroxy-1,2-dihydrophenylacetyl-CoA  (cytosol)
Subsystem: Phenylalanine metabolism

1. Propionyl-CoA carboxylase, EC 6.4.1.3
   ATP + Bicarbonate + Propanoyl-CoA -> ADP + H+ + (S)-Methylmalonyl-CoA + Phosphate  (cytosol)
   Genes: WP_075063052.1
Subsystem: Propanoate metabolism

1. Polyphosphate kinase
   ATP + Diphosphate -> ADP + Inorganic triphosphate  (cytosol)
   Genes: WP_075062318.1 or WP_075064315.1
2. Polyphosphate kinase
   ATP + Phosphate -> ADP + Diphosphate  (cytosol)
   Genes: WP_075062318.1
Subsystem: Respiration

1. 4'-Phosphopantothenate:L-cysteine ligase, EC 6.3.2.5
   D-4'-Phosphopantothenate + ATP + L-Cysteine -> N-((R)-4-Phosphopantothenoyl)-L-cysteine + AMP + H+ + Diphosphate  (cytosol)
   Genes: WP_075064547.1
Subsystem: CoA Biosynthesis

1. 3-phenylpropionate transport via proton symport, reversible
   H+ [extracellular space] + Phenylpropanoate [extracellular space] <-> H+ [cytosol] + Phenylpropanoate [cytosol]
   Genes: WP_075064195.1
Subsystem: Putative Transporters

1. Pyridoxine oxidase, EC 1.4.3.5
   O2 + Pyridoxine -> Hydrogen peroxide + Pyridoxal  (cytosol)
Subsystem: Vitamin B6 metabolism

1. Raffinose hydrolyzing enzyme, EC 3.2.1.26
   H2O + Raffinose -> D-Fructose + Melibiose  (cytosol)
   Genes: WP_075061974.1
Subsystem: Raffinose Metabolism

1. D sorbitol transport in via proton symport
   H+ [extracellular space] + D-Sorbitol [extracellular space] -> H+ [cytosol] + D-Sorbitol [cytosol]
   Genes: WP_075061223.1
Subsystem: Secondary transporters

1. Serine-pyruvate aminotransferase, EC 2.6.1.51
   Pyruvate + L-Serine <-> L-Alanine + Hydroxypyruvate  (cytosol)
   Genes: WP_075061307.1
Subsystem: Alanine, aspartate and glutamate metabolism

1. Succinyl-coA reductase (NADPH), EC 1.2.1.76
   H+ + NADPH + Succinyl-CoA <-> CoA + NADP+ + Succinic semialdehyde  (cytosol)
Subsystem: Oxidoreduction of electron transfer metabolites

1. Sucrose transport in via ABC transport
   ATP [cytosol] + H2O [cytosol] + Sucrose [extracellular space] -> ADP [cytosol] + H+ [cytosol] + Phosphate [cytosol] + Sucrose [cytosol]
Subsystem: SUC transport

1. Ferredoxin-sulfite reductase, EC 1.8.7.1
   8 H+ + Sulfite + 6 Reduced ferredoxin -> 3 H2O + Hydrogen sulfide + 6 Oxidized ferredoxin  (cytosol)
Subsystem: Sulfur Cysteine and methionine metabolism

1. DTDP-4-dehydrorhamnose reductase, EC 1.1.1.133
   DTDP-L-rhamnose + NADP+ <-> DTDP-4-dehydro-6-deoxy-L-mannose + H+ + NADPH  (cytosol)
   Genes: WP_075062158.1
Subsystem: Lipopolysaccharide biosynthesis

1. Hydrogen peroxide reductase (thioredoxin), EC 1.11.1.16
   Hydrogen peroxide + Reduced thioredoxin -> 2 H2O + Oxidized thioredoxin  (cytosol)
   Genes: (WP_075060915.1 and WP_075061127.1) or (WP_075061127.1 and WP_075063627.1) or (WP_075061127.1 and WP_082389889.1)
Subsystem: Cofactor and Prosthetic Group Metabolism

1. L-allo-Threonine Aldolase, EC 4.1.2.5
   L-Allo-threonine -> Acetaldehyde + Glycine  (cytosol)
   Genes: WP_075062289.1
2. Threonine aldolase, EC 4.1.2.5
   L-Threonine -> Acetaldehyde + Glycine  (cytosol)
   Genes: WP_075062289.1
Subsystem: Glycine, serine, alanine, and threonine metabolism

1. L-threonine transport via ABC system
   ATP [cytosol] + H2O [cytosol] + L-Threonine [extracellular space] -> ADP [cytosol] + H+ [cytosol] + Phosphate [cytosol] + L-Threonine [cytosol]
   Genes: WP_075061130.1 and WP_075061155.1 and WP_075061156.1 and WP_075063718.1 and WP_075063720.1
Subsystem: ATP-driven transport

1. Tryptophan transaminase, EC 2.6.1.27
   2-Oxoglutarate + L-Tryptophan <-> L-Glutamate + Indolepyruvate  (cytosol)
   Genes: WP_075061241.1 or WP_075062548.1 or WP_075064044.1 or WP_082389945.1
Subsystem: Tryptophan metabolism

1. UDP-N-acetyl-D-glucosamine 2-epimerase (Hydrolysis), EC 5.1.3.7
   H2O + UDP-N-acetyl-D-glucosamine -> N-Acetyl-D-mannosamine + H+ + UDP  (cytosol)
   Genes: WP_082389913.1
Subsystem: Aminosugar metabolism

1. Exo-xylosidase
   2 H2O + Xylotriose <-> 3 D-Xylose  (cytosol)
   Genes: WP_075063551.1 or WP_075064103.1
2. Exo-xylosidase
   H2O + Xylobiose <-> 2 D-Xylose  (cytosol)
   Genes: WP_075063551.1 or WP_075064103.1
Subsystem: Xylan Metabolism